Organism: Paucilactobacillus oligofermentans DSM 15707 = LMG 22743. Proteins placed by automatic annotation (unreviewed entries).

Sub-pathway: L-isoleucine from 2-oxobutanoate
Step 4 of 4: branched-chain-amino-acid transaminase (EC 2.6.1.42). Genes: FC70_GL000367 (A0A0R1RM08)
  L-valine + 2-oxoglutarate = 3-methyl-2-oxobutanoate + L-glutamate [RHEA:24813]
  L-isoleucine + 2-oxoglutarate = (S)-3-methyl-2-oxopentanoate + L-glutamate [RHEA:24801]
  L-leucine + 2-oxoglutarate = 4-methyl-2-oxopentanoate + L-glutamate [RHEA:18321]

Pathway: L-isoleucine biosynthesis (amino-acid biosynthesis) in Paucilactobacillus oligofermentans DSM 15707 = LMG 22743.
